# Elizabethkingia anophelis 2002C02-176

Carbohydrate-active enzymes of this genome, by CAZy family (locus or protein name [GenBank protein]).
Taxonomy ID: 1117645
Lineage: cellular organisms; Bacteria; Pseudomonadati; FCB group; Bacteroidota/Chlorobiota group; Bacteroidota; Flavobacteriia; Flavobacteriales; Weeksellaceae; Elizabethkingia
Glycoside Hydrolases (GH) in 67 proteins; GlycosylTransferases (GT) in 41 proteins; Polysaccharide Lyases (PL) in 4 proteins; Carbohydrate Esterases (CE) in 3 proteins; Carbohydrate-Binding Modules (CBM) in 12 proteins

GH1 (1): KUF66_02815 [UKY83628.1]
GH2 (4): KUF66_07300 [UKY84888.1]; KUF66_06595 [UKY84321.1]; KUF66_15480 [UKY84951.1]; KUF66_02135 [UKY83500.1]
GH3 (5): KUF66_02895 [UKY83643.1]; KUF66_04860 [UKY84008.1]; KUF66_06280 [UKY84262.1]; KUF66_05580 (BglX) [UKY84137.1]; KUF66_15060 [UKY82327.1]
GH5+CBM6 (1): KUF66_01220 (fragment) [UKY84843.1]
GH13 (2): KUF66_06680 [UKY84338.1]; KUF66_15600 [UKY82430.1]
GH16 (1): KUF66_16795 [UKY82656.1]
GH18 (5): KUF66_04590 [UKY83954.1]; KUF66_13165 [UKY81975.1]; KUF66_16320 [UKY82570.1]; KUF66_06620 [UKY84326.1]; KUF66_13170 [UKY81976.1]
GH18+CE4+GT2 (1): KUF66_01005 [UKY83294.1]
GH19 (1): KUF66_12805 [UKY81913.1]
GH20 (3): KUF66_15435 [UKY82399.1]; KUF66_17225 [UKY82739.1]; KUF66_10900 [UKY81560.1]
GH20+CBM32 (1): KUF66_01385 [UKY83358.1]
GH23 (1): KUF66_16655 [UKY84957.1]
GH25 (1): KUF66_12445 [UKY81845.1]
GH27 (2): KUF66_16355 [UKY82577.1]; KUF66_10700 [UKY81522.1]
GH29 (6): KUF66_15490 [UKY82409.1]; KUF66_02130 [UKY83499.1]; KUF66_02900 [UKY83644.1]; KUF66_18965 [UKY83060.1]; KUF66_05780 [UKY84174.1]; KUF66_09585 [UKY81319.1]
GH29+CBM32 (1): KUF66_02995 [UKY83661.1]
GH31+CBM32 (1): KUF66_18195 [UKY82921.1]
GH35 (2): KUF66_06605 [UKY84323.1]; KUF66_07120 [UKY84413.1]
GH36 (1): KUF66_16385 [UKY84955.1]
GH37 (1): KUF66_01720 [UKY83420.1]
GH43 (1): KUF66_10705 [UKY81523.1]
GH43+CBM32 (1): KUF66_18490 [UKY82975.1]
GH63 (1): KUF66_18060 [UKY82894.1]
GH65 (1): KUF66_01775 [UKY83430.1]
GH73 (1): KUF66_02085 [UKY83491.1]
GH73+CBM50+CBM50 (1): KUF66_12710 [UKY81897.1]
GH88 (1): KUF66_16405 [UKY82586.1]
GH89 (1): KUF66_06205 [UKY84248.1]
GH92 (3): KUF66_17885 [UKY82862.1]; KUF66_06225 [UKY84252.1]; KUF66_11665 [UKY81698.1]
GH95 (2): KUF66_13315 [UKY82005.1]; KUF66_06560 [UKY84314.1]
GH97 (2): KUF66_18065 [UKY82895.1]; KUF66_08100 [UKY84586.1]
GH109 (1): KUF66_01940 [UKY83462.1]
GH123 (1): KUF66_15420 [UKY82396.1]
GH125 (1): KUF66_17930 [UKY82871.1]
GH130 (2): KUF66_00525 [UKY83203.1]; KUF66_00075 [UKY83114.1]
GH144 (1): KUF66_05585 [UKY84138.1]
GH154 (1): KUF66_15700 [UKY82450.1]
GH171 (1): KUF66_14615 [UKY82247.1]
GHnc (1): KUF66_06960 [UKY84383.1]
GT1 (1): KUF66_11340 [UKY81644.1]
GT2 (13): KUF66_05490 [UKY84122.1]; KUF66_18720 [UKY83015.1]; KUF66_10955 [UKY81571.1]; KUF66_17990 [UKY82882.1]; KUF66_03820 [UKY83812.1]; KUF66_02180 [UKY83509.1]; KUF66_10920 [UKY81564.1]; KUF66_05345 [UKY84094.1]; KUF66_16380 [UKY82582.1]; KUF66_05485 [UKY84121.1]; KUF66_10465 [UKY81480.1]; KUF66_05455 [UKY84115.1]; KUF66_02690 [UKY83605.1]
GT4 (7): KUF66_05445 [UKY84113.1]; KUF66_05480 [UKY84120.1]; KUF66_05430 [UKY84110.1]; KUF66_18730 [UKY83017.1]; KUF66_06285 (BshA) [UKY84263.1]; KUF66_05440 [UKY84112.1]; KUF66_02015 [UKY83477.1]
GT5 (2): KUF66_17945 [UKY82873.1]; KUF66_05190 (fragment) [UKY84065.1]
GT8 (2): KUF66_05475 [UKY84119.1]; KUF66_05465 [UKY84117.1]
GT14 (2): KUF66_05470 [UKY84118.1]; KUF66_05460 [UKY84116.1]
GT19 (1): KUF66_11200 (LpxB) [UKY81616.1]
GT28 (1): KUF66_10015 (MurG) [UKY81401.1]
GT30 (1): KUF66_11060 [UKY84923.1]
GT32 (1): KUF66_04025 [UKY83851.1]
GT35 (1): KUF66_15400 (GlgP) [UKY82392.1]
GT51 (2): KUF66_02445 (MtgA) [UKY83561.1]; KUF66_08875 [UKY84738.1]
GT119 (2): KUF66_09305 (RodA) [UKY84817.1]; KUF66_10010 [UKY81400.1]
GT129 (1): KUF66_05450 [UKY84114.1]
GTnc (3): KUF66_04825 [UKY84001.1]; KUF66_10930 [UKY81566.1]; KUF66_05355 [UKY84096.1]
PL8 (2): KUF66_04670 [UKY83970.1]; KUF66_04675 [UKY83971.1]
PL27 (1): KUF66_16105 [UKY82527.1]
PL35 (1): KUF66_04660 [UKY83968.1]
CE11 (1): KUF66_03215 [UKY83701.1]
CE14 (1): KUF66_11110 (Bshb1) [UKY81600.1]
CBM13 (1): KUF66_17535 [UKY82795.1]
CBM20+CBM20+GH77 (1): KUF66_11330 [UKY81642.1]
CBM32 (1): KUF66_17145 [UKY82724.1]
CBM48+GH13 (1): KUF66_17940 (GlgB) [UKY84968.1]
CBM50+CBM50+CBM50+CBM50 (1): KUF66_07990 [UKY84567.1]
CBMnc (1): KUF66_06630 [UKY84328.1]